Lipopolysaccharide biosynthesis in Marilutibacter maris

Class: Bacterial outer membrane biogenesis. Proteins placed by automatic annotation (unreviewed entries).

Member: 3-deoxy-8-phosphooctulonate synthase (EC 2.5.1.55). Genes: kdsA (C9I47_2161, A0A2U9TAC7)
  D-arabinose 5-phosphate + phosphoenolpyruvate + H2O = 3-deoxy-alpha-D-manno-2-octulosonate-8-phosphate + phosphate [RHEA:14053]
